110505.10 (emmamglass/ProbioticsAndWomensHealth): Biosynthesis of 12-, 14- and 16-membered macrolides
Organism: Mycobacterium heckeshornense
14 reactions and 6 genes.
The model file names no subsystems; reactions are grouped by the subsystem or pathway that their identifiers have in BiGG, VMH, KEGG or MetaCyc, so a group may be only a fragment of its pathway.
The model names genes by KEGG entries, such as sma:SAVERM_937. These are probably homologs, not this organism's own genes.

reaction | equation | compartment | EC | gene rule | PMID
rxn04339_c: rxn04339 | Avermectin B2b aglycone + S-Adenosyl-L-methionine <=> Avermectin A2b aglycone + S-Adenosyl-homocysteine + H+ | cytosol | 2.1.1.- | sma:SAVERM_937 | -
rxn04338_c: rxn04338 | Avermectin B1a aglycone + S-Adenosyl-L-methionine <=> Avermectin A1a aglycone + S-Adenosyl-homocysteine + H+ | cytosol | 2.1.1.- | sma:SAVERM_937 | -
rxn04340_c: rxn04340 | Avermectin B1b aglycone + S-Adenosyl-L-methionine <=> Avermectin A1b aglycone + S-Adenosyl-homocysteine + H+ | cytosol | 2.1.1.- | sma:SAVERM_937 | -
rxn04337_c: rxn04337 | Avermectin B2a aglycone + S-Adenosyl-L-methionine <=> Avermectin A2a aglycone + S-Adenosyl-homocysteine + H+ | cytosol | 2.1.1.- | sma:SAVERM_937 | -
rxn15629_c: R06483 | 9 NADPH + 21 H+ + 7 Malonyl-CoA + Isobutyryl-CoA + 5 L-methylmalonyl-CoA <=> 6,8a-Seco-6,8a-deoxy-5-oxoavermectin ''1b'' aglycone + 6 H2O + 9 NADP + 13 CoA + 12 CO2 | cytosol | - | sma:SAVERM_942 | -
rxn15627_c: R06482 | 9 NADPH + 21 H+ + 7 Malonyl-CoA + Isobutyryl-CoA + 5 L-methylmalonyl-CoA <=> 6,8a-Seco-6,8a-deoxy-5-oxoavermectin ''2b'' aglycone + 5 H2O + 9 NADP + 13 CoA + 12 CO2 | cytosol | - | sma:SAVERM_942 | -
rxn15623_c: R06480 | 9 NADPH + 21 H+ + 7 Malonyl-CoA + 2-Methylbutyryl-CoA + 5 L-methylmalonyl-CoA <=> 6,8a-Seco-6,8a-deoxy-5-oxoavermectin ''2a'' aglycone + 5 H2O + 9 NADP + 13 CoA + 12 CO2 | cytosol | - | sma:SAVERM_942 | -
rxn15625_c: R06481 | 9 NADPH + 21 H+ + 7 Malonyl-CoA + 2-Methylbutyryl-CoA + 5 L-methylmalonyl-CoA <=> 6,8a-Seco-6,8a-deoxy-5-oxoavermectin ''1a'' aglycone + 6 H2O + 9 NADP + 13 CoA + 12 CO2 | cytosol | - | sma:SAVERM_942 | -
rxn04323_c: rxn04323 | YC-17 + NADPH + O2 + H+ => Neomethymycin + H2O + NADP | cytosol | 1.14.13.185 | ag:AAC68886 | -
rxn04324_c: rxn04324 | NADPH + O2 + H+ + YC-17 => Methymycin + H2O + NADP | cytosol | - | ag:AAC68886 | -
rxn04325_c: rxn04325 | Narbomycin + NADPH + O2 + H+ => Pikromycin + H2O + NADP | cytosol | - | ag:AAC68886 | -
rxn14196_c: Propanoyl-Coa:(2S)-Methylmalonyl-Coa Malonyltransferase (Cyclizing) | 6 Methylmalonyl-CoA + 6 NADPH + 12 H+ + Propionyl-CoA => 6-Deoxyerythronolide B + H2O + 6 NADP + 7 CoA + 6 CO2 | cytosol | 2.3.1.94 | aey:CDG81_13170 | -
rxn15616_c: R06449 | 5-O-beta-D-Mycaminosyltylactone + 3 NADPH + 3 O2 + 3 H+ => 4 H2O + 3 NADP + 5-O-beta-D-Mycaminosyltylonolide | cytosol | - | ag:AAA21341 | -
rxn04312_c: rxn04312 | dTDP-6-deoxy-D-allose + 5-O-beta-D-Mycaminosyltylonolide <=> Demethyllactenocin + dTDP | cytosol | 2.4.1.317 | ag:CAA06512 | -